Pathway: Carbon fixation in photosynthetic organisms - Treponema pedis
KEGG pathway tped00710
Organism: Treponema pedis (Prokaryotes > Bacteria > Spirochaetota > Treponema)
Genes are placed on KEGG's reference pathway by orthology. The organism may not use every step.
Class: Metabolism > Energy metabolism

Reductive pentose phosphate cycle (Calvin cycle) (module M00165, partly present)
(1) CO2 + D-Ribulose 1,5-bisphosphate => 3-Phospho-D-glycerate. Reaction R00024. No gene is listed for this step.
(2) 3-Phospho-D-glycerate => 3-Phospho-D-glyceroyl phosphate. ATP + 3-Phospho-D-glycerate <=> ADP + 3-Phospho-D-glyceroyl phosphate (R01512, EC 2.7.2.3). Catalysed by phosphoglycerate kinase: pgk (TPE_1417).
(3) 3-Phospho-D-glyceroyl phosphate => D-Glyceraldehyde 3-phosphate. D-Glyceraldehyde 3-phosphate + Orthophosphate + NAD+ <=> 3-Phospho-D-glyceroyl phosphate + NADH + H+ (R01061, EC 1.2.1.12). Catalysed by glyceraldehyde 3-phosphate dehydrogenase (phosphorylating): gap (TPE_1803).
(4) D-Glyceraldehyde 3-phosphate <=> Glycerone phosphate (R01015, EC 5.3.1.1). Catalysed by triosephosphate isomerase (TIM): tpiA (TPE_2727).
(5) D-Glyceraldehyde 3-phosphate + Glycerone phosphate => D-Fructose 1,6-bisphosphate. D-Fructose 1,6-bisphosphate <=> Glycerone phosphate + D-Glyceraldehyde 3-phosphate (R01068, EC 4.1.2.13). Catalysed by fructose-bisphosphate aldolase, class I: TPE_0841.
(6) D-Fructose 1,6-bisphosphate => D-Fructose 6-phosphate. Reaction R00762. No gene is listed for this step.
(7) D-Fructose 6-phosphate + D-Glyceraldehyde 3-phosphate <=> D-Erythrose 4-phosphate + D-Xylulose 5-phosphate (R01067, EC 2.2.1.1). Catalysed by transketolase: tkt (TPE_2022).
(8) D-Erythrose 4-phosphate + Glycerone phosphate => Sedoheptulose 1,7-bisphosphate. Sedoheptulose 1,7-bisphosphate <=> Glycerone phosphate + D-Erythrose 4-phosphate (R01829, EC 4.1.2.13). Catalysed by fructose-bisphosphate aldolase, class I: TPE_0841.
(9) From the product of step 7: D-Erythrose 4-phosphate + D-Fructose 6-phosphate => Sedoheptulose 7-phosphate + D-Glyceraldehyde 3-phosphate. Reaction R08575. No gene is listed for this step.
(10) From the product of step 8: Sedoheptulose 1,7-bisphosphate => Sedoheptulose 7-phosphate. Reaction R01845. No gene is listed for this step.
(11) Sedoheptulose 7-phosphate + D-Glyceraldehyde 3-phosphate <=> D-Ribose 5-phosphate + D-Xylulose 5-phosphate (R01641, EC 2.2.1.1). Catalysed by transketolase: tkt.
(12) D-Ribose 5-phosphate <=> D-Ribulose 5-phosphate (R01056, EC 5.3.1.6). Catalysed by ribose 5-phosphate isomerase A: rpiA (TPE_2020).
(13) From the product of step 11: D-Xylulose 5-phosphate => D-Ribulose 5-phosphate. D-Ribulose 5-phosphate <=> D-Xylulose 5-phosphate (R01529, EC 5.1.3.1). Catalysed by ribulose-phosphate 3-epimerase: rpe (TPE_1132).
(14) D-Ribulose 5-phosphate => D-Ribulose 1,5-bisphosphate. Reaction R01523. No gene is listed for this step.

Further reactions
* Pyruvate => Phosphoenolpyruvate. ATP + Pyruvate + Orthophosphate <=> AMP + Phosphoenolpyruvate + Diphosphate (R00206, EC 2.7.9.1). Catalysed by pyruvate, orthophosphate dikinase: ppdK (TPE_0268), TPE_0041.
